# Exopolysaccharide biosynthesis - Luteitalea pratensis
KEGG pathway abac00543
Organism: Luteitalea pratensis (Prokaryotes > Bacteria > Acidobacteriota > Luteitalea)
The steps and any description are KEGG's general ones. This genome's genes are matched to them by orthology.
Class: Metabolism > Glycan biosynthesis and metabolism

Genes
* LuPra_03275: D-alanyl-lipoteichoic acid biosynthesis protein DltB [K19294]
* LuPra_03574: D-alanyl-lipoteichoic acid biosynthesis protein DltB [K19294]
* LuPra_06264: D-alanyl-lipoteichoic acid biosynthesis protein DltB [K19294]
